Organism: Mus musculus (translated from human by orthology)
Evidence: text mining, prediction, high-throughput screens or automatic expansion of pathway diagrams; not curated as such by hand

Text-mined or predicted regulation:
1. Transcription factors without a cited paper, each regulates transcription of [this gene product]: Atf2 [ARACNe-GTEx, ReMap, DoRothEA confidence C]; Batf, Bcl11a, Ebf1, Mef2a, Mef2c [ENCODE-distal, ReMap, DoRothEA confidence D]; Bcl3, Bclaf1, Chd2, Ep300, Irf4, Nfkb1, Pax5, Rad21, Rxra, Six5, Smc3, Sp1, Spi1, Srf, Tbp, Tcf12, Usf1, Usf2, Wrnip1, Yy1, Zbtb33, Zeb1, Znf143 [ENCODE-distal]; Bcl6, Cebpg, Fosl1, Foxp1, Gtf2b, Hmbox1, Hoxa9, Junb, Kmt2a, Meis1, Meis2, Nfe2l1, Pknox1, Rbpj, Tbx21, Tcf7, Zeb2 [ReMap, DoRothEA confidence D]; Cebpa, E2f1, E2f4, Esr1, Ets1, Fos, Foxa1, Gata2, Gata3, Prdm14, Runx1, Stat1, Tal1, Tfap2c, Znf263 [PAZAR, DoRothEA confidence D]; Ctcf, Egr1 [ENCODE-distal, PAZAR, DoRothEA confidence D]; E2f6, Max [ENCODE-distal, ENCODE-proximal]; Myc [ENCODE-proximal]; Sox2 [PAZAR, ReMap, DoRothEA confidence B]

Target: Zcchc7
Identifier: B1AX39
Protein name: Zinc finger CCHC domain-containing protein 7